Organism: Homo sapiens
Evidence: text mining, prediction, high-throughput screens or automatic expansion of pathway diagrams; not curated as such by hand

Text-mined or predicted regulation:
- Transcription factors without a cited paper, each regulates transcription of [this gene product]: ATF3, ELF1, NFE2, USF1, USF2 [ENCODE-proximal]; CTCF, EGR1, ESR1, ETS1, FOS, FOXA1, GATA2, GATA3, HNF4A, SOX2, STAT1, TFAP2C [PAZAR, DoRothEA confidence D]; GRHL2, SATB1, ZBTB33, ZNF217 [ReMap, DoRothEA confidence D]; MITF [HOCOMOCO, JASPAR, PAZAR, DoRothEA confidence C]

Target: ATP6V1H
Identifier: Q9UI12
Protein name: V-type proton ATPase subunit H